Organism: Rattus norvegicus (translated from human by orthology)

Regulation collected from pathway and interaction resources:
1. A6HC66 induces transcription of [this gene product] [ExTRI, GEREDB, NTNU.Curated; PMID 19684198]

Target: Adm2
Identifier: P61312
Protein name: Protein ADM2